Organism: Solanum tuberosum
Source: MapMan bin assignment (Mercator4 v7, UniTato)

Genes assigned to this bin (1):
- Soltu.DM.01G038350

MapMan bin: Protein modification > targeting peptide maturation > endomembrane system > SPC endoplasmic signal peptidase complex > component *(SPCs3)
Identifier: 18.12.1.1.4
Parent bin: Protein modification > targeting peptide maturation > endomembrane system > SPC endoplasmic signal peptidase complex
